# Glyoxylate and dicarboxylate metabolism - Clostridioides difficile 630
KEGG pathway cdf00630
Organism: Clostridioides difficile 630 (Prokaryotes > Bacteria > Clostridia > Clostridioides)
Derived from the reference map by orthology, which does not show that the pathway is active here.
Class: Metabolism > Carbohydrate metabolism

Reactions:
  Acetyl-CoA => Acetoacetyl-CoA. 2 Acetyl-CoA <=> CoA + Acetoacetyl-CoA (R00238, EC 2.3.1.9). Catalysed by acetyl-CoA C-acetyltransferase: thlA1 (CD630_10590), thlA2 (CD630_26760), CD630_29700.
  2-Phosphoglycolate => Glycolate. 2-Phosphoglycolate + H2O <=> Glycolate + Orthophosphate (R01334, EC 3.1.3.18). Catalysed by phosphoglycolate phosphatase: CD630_36050, CD630_25730.
  Glycine => L-Serine. 5,10-Methylenetetrahydrofolate + Glycine + H2O <=> Tetrahydrofolate + L-Serine (R00945, EC 2.1.2.1). Catalysed by glycine hydroxymethyltransferase: glyA (CD630_27260), glyA1 (CD630_28340).
  Glycine => Ammonia. Glycine + Tetrahydrofolate + NAD+ <=> 5,10-Methylenetetrahydrofolate + Ammonia + CO2 + NADH + H+ (R01221, EC 1.4.1.27). Catalysed by glycine cleavage system P protein (glycine dehydrogenase) subunit 1: gcvTPA (CD630_16570); glycine cleavage system P protein (glycine dehydrogenase) subunit 2: gcvPB (CD630_16580); dihydrolipoyl dehydrogenase: CD630_07230, acoL (CD630_00390); glycine cleavage system H protein: gcvH (CD630_07290).
  L-Glutamate => L-Glutamine. ATP + L-Glutamate + Ammonia <=> ADP + Orthophosphate + L-Glutamine (R00253, EC 6.3.1.2). Catalysed by glutamine synthetase: glnA (CD630_13430).
  D-Glycerate <=> 2-Hydroxy-3-oxopropanoate. D-Glycerate + NAD+ <=> 2-Hydroxy-3-oxopropanoate + NADH + H+ (R01745, EC 1.1.1.60). Catalysed by 2-hydroxy-3-oxopropionate reductase: garR (CD630_28130).
  D-Glycerate <=> 2-Hydroxy-3-oxopropanoate. D-Glycerate + NADP+ <=> 2-Hydroxy-3-oxopropanoate + NADPH + H+ (R01747, EC 1.1.1.60). Catalysed by 2-hydroxy-3-oxopropionate reductase: garR.
  D-Glycerate => 2-Phospho-D-glycerate. D-Glycerate + ATP <=> 2-Phospho-D-glycerate + ADP (R08572, EC 2.7.1.165). Catalysed by glycerate 2-kinase: garK (CD630_30840).
  4-Hydroxy-2-oxoglutarate <=> Pyruvate + Glyoxylate (R00470, EC 4.1.3.42). Catalysed by 2-dehydro-3-deoxyphosphogluconate aldolase / (4S)-4-hydroxy-2-oxoglutarate aldolase: CD630_36260.
